# Chromatin organisation > histone chaperone activities > HIRA histone chaperone complex

Organism: Durio zibethinus
Source: MapMan bin assignment (PLAZA 5.0)

Chromatin organisation > histone chaperone activities > HIRA histone chaperone complex > component HIRA (3):
- Duzib150G1114
- Duzib168G1973
- Duzib170G0819

Chromatin organisation > histone chaperone activities > HIRA histone chaperone complex > component UBN (2):
- Duzib041G0777
- Duzib093G0755

Chromatin organisation > histone chaperone activities > HIRA histone chaperone complex > component CABIN1 (1):
Duzib168G1248

Identifier: 12.2.3
Parent bin: Chromatin organisation > histone chaperone activities
Child terms with annotated genes: Chromatin organisation > histone chaperone activities > HIRA histone chaperone complex > component HIRA (3); Chromatin organisation > histone chaperone activities > HIRA histone chaperone complex > component UBN (2); Chromatin organisation > histone chaperone activities > HIRA histone chaperone complex > component CABIN1 (1)
